One subsystem of 16bestgem Chordaria linearis, a genome-scale metabolic model of Chordaria linearis: 6 reactions and 14 genes.

reaction | equation | compartment | EC | gene rule | PMID
L-Aspartate-4-semialdehyde:NADP+ oxidoreductase (phosphorylating) | L-aspartate 4-semialdehyde + phosphate + NADP+ <=> L-aspartyl-4-phosphate + NADPH + H+ | cytosol | - | C_linearis_contig27_6985_1 | -
ATP:L-aspartate 4-phosphotransferase | L-aspartate + ATP => L-aspartyl-4-phosphate + ADP | cytosol | - | (C_linearis_contig43_10694_1 and C_linearis_contig69_14207_1) or (C_linearis_contig74_14985_1) or (C_linearis_contig12_1816_1) or (C_linearis_contig15_3219_1 and C_linearis_contig15_3218_1) or (C_linearis_contig15_3218_1) | -
LL-2,6-Diaminoheptanedioate 2-epimerase | L,L-diaminopimelate <=> meso-diaminopimelate | cytosol | - | C_linearis_contig79_15424_1 | -
meso-2,6-Diaminoheptanedioate carboxy-lyase | meso-diaminopimelate + H+ => L-lysine + CO2 | cytosol | - | (C_linearis_contig9_16717_1) or (C_linearis_contig76_15252_1) | -
L-Aspartate-4-semialdehyde hydro-lyase (adding pyruvate and | pyruvate + L-aspartate 4-semialdehyde => (2S,4S)-4-hydroxy-2,3,4,5-tetrahydrodipicolinate + H2O + H+ | cytosol | - | (C_linearis_contig5_11625_1) or (C_linearis_contig4_9753_1) or (C_linearis_contig20_5025_1) | -
RXN-14014 | (2S,4S)-4-hydroxy-2,3,4,5-tetrahydrodipicolinate + NAD(P)H + H+ => (S)-2,3,4,5-tetrahydrodipicolinate + NAD(P)+ + H2O | cytosol | - | C_linearis_contig19_4585_1 | -

Genes: C_linearis_contig27_6985_1, C_linearis_contig43_10694_1, C_linearis_contig69_14207_1, C_linearis_contig74_14985_1, C_linearis_contig12_1816_1, C_linearis_contig15_3219_1, C_linearis_contig15_3218_1, C_linearis_contig9_16717_1, C_linearis_contig76_15252_1, C_linearis_contig79_15424_1, C_linearis_contig5_11625_1, C_linearis_contig4_9753_1, C_linearis_contig20_5025_1, C_linearis_contig19_4585_1

Subsystem: L-lysine biosynthesis II